L-isoleucine biosynthesis in Acetobacter aceti

Class: Amino-acid biosynthesis. Proteins placed by automatic annotation (unreviewed entries).

Sub-pathway: L-isoleucine from 2-oxobutanoate
Step 1 of 4: acetolactate synthase (EC 2.2.1.6). Genes: A0U92_01370 (A0A1U9KCZ4), A0U92_01375 (A0A1U9KK59)
  2 pyruvate + H(+) = (2S)-2-acetolactate + CO2 [RHEA:25249]
Step 2 of 4: ketol-acid reductoisomerase (NADP(+)) (EC 1.1.1.86); ketol-acid reductoisomerase [NAD(P)(+)] (EC 1.1.1.383). Genes: ilvC (A0U92_01380, A0A1U9KK51)
  (2R)-2,3-dihydroxy-3-methylbutanoate + NADP(+) = (2S)-2-acetolactate + NADPH + H(+) [RHEA:22068]
  (2R,3R)-2,3-dihydroxy-3-methylpentanoate + NADP(+) = (S)-2-ethyl-2-hydroxy-3-oxobutanoate + NADPH + H(+) [RHEA:13493]
Step 3 of 4: dihydroxy-acid dehydratase (EC 4.2.1.9). Genes: ilvD (A0U92_00345, A0A1U9KCC0)
  (2R,3R)-2,3-dihydroxy-3-methylpentanoate = (S)-3-methyl-2-oxopentanoate + H2O [RHEA:27694]
  (2R)-2,3-dihydroxy-3-methylbutanoate = 3-methyl-2-oxobutanoate + H2O [RHEA:24809]
Step 4 of 4: branched-chain-amino-acid transaminase (EC 2.6.1.42). Genes: A0U92_08540 (A0A1U9KGG4)
  L-valine + 2-oxoglutarate = 3-methyl-2-oxobutanoate + L-glutamate [RHEA:24813]
  L-leucine + 2-oxoglutarate = 4-methyl-2-oxopentanoate + L-glutamate [RHEA:18321]
  L-isoleucine + 2-oxoglutarate = (S)-3-methyl-2-oxopentanoate + L-glutamate [RHEA:24801]
